Type III secretion system in Alysiella filiformis DSM 16848

Genome GCF_020162295.1 (Betaproteobacteria); 1 of 37 orthologous groups present.

- MltE, Lytic murein transglycosylase or regulatory protein (may contain LysM/invasin domain), includes type III secretion system proteins IagB/IpgF/YsaH (COG0741): JF568_RS03690 (WP_097115158.1, 204 aa), JF568_RS09255 (WP_097115181.1, 611 aa)
Not found in this genome: FlgN (COG3418), LcrH (COG6021), LcrQ (COG6030), SctA (COG6009), SctB (COG6010), SctD (COG6011), SctE (COG5613), SctF (COG6012), SctG (COG3126), SctI (COG6013), SctJ (COG4669), SctK (COG6014), SctL (COG1317), SctN (COG1157), SctO (COG6015), SctP (COG6016), SctQ (COG1886), SctR (COG4790), SctS (COG4794), SctT (COG4791), SctU (COG4792), SctV (COG4789), SctW (COG6017), SycN (COG6023), TyeA (COG6024), YlqH (COG2257), YopE (COG6025), YopH (COG5599), YopM (COG4886), YopP (COG6026), YopR (COG6028), YopT (COG6029), YscB (COG6020), YscE (COG6019), YscG (COG6018), YscX (COG6022)
